Organism: Arabidopsis thaliana
Source: MapMan bin assignment (PLAZA 5.0)

Genes assigned to this bin (1):
- NRPB2 (DNA-directed RNA polymerase family protein)

MapMan bin: RNA biosynthesis > DNA-dependent RNA polymerase (Pol) complexes > Pol II catalytic components > subunit 2
Identifier: 15.1.2.2
Parent bin: RNA biosynthesis > DNA-dependent RNA polymerase (Pol) complexes > Pol II catalytic components
